L-isoleucine biosynthesis in Chryseobacterium potabilaquae

Class: Amino-acid biosynthesis. Proteins placed by automatic annotation (unreviewed entries).

Sub-pathway: 2-oxobutanoate from L-threonine
Step 1 of 1: threonine ammonia-lyase (EC 4.3.1.19). Genes: ilvA (CHRY9293_00170, A0A6N4WZ64)
  L-threonine = 2-oxobutanoate + NH4(+) [RHEA:22108]

Sub-pathway: L-isoleucine from 2-oxobutanoate
Step 1 of 4: acetolactate synthase (EC 2.2.1.6). Genes: ilvB (CHRY9293_00173, A0A6N4X301), ilvH (CHRY9293_00172, A0A6N4X651)
  2 pyruvate + H(+) = (2S)-2-acetolactate + CO2 [RHEA:25249]
Step 3 of 4: dihydroxy-acid dehydratase (EC 4.2.1.9). Genes: ilvD (CHRY9293_00174, A0A6N4X4R3)
  (2R,3R)-2,3-dihydroxy-3-methylpentanoate = (S)-3-methyl-2-oxopentanoate + H2O [RHEA:27694]
  (2R)-2,3-dihydroxy-3-methylbutanoate = 3-methyl-2-oxobutanoate + H2O [RHEA:24809]
Step 4 of 4: branched-chain-amino-acid transaminase (EC 2.6.1.42). Genes: ilvE (CHRY9293_00175, A0A6N4X1S5), ilvK (CHRY9293_03240, A0A6N4XEW1)
  L-leucine + 2-oxoglutarate = 4-methyl-2-oxopentanoate + L-glutamate [RHEA:18321]
  L-valine + 2-oxoglutarate = 3-methyl-2-oxobutanoate + L-glutamate [RHEA:24813]
  L-isoleucine + 2-oxoglutarate = (S)-3-methyl-2-oxopentanoate + L-glutamate [RHEA:24801]

Not placed at a step:
Other members. Genes: CHRY9293_00171 (A0A6N4X6J2)
